Coenzyme F0 biosynthesis in Nitrolancea hollandica Lb

Class: Cofactor biosynthesis. Proteins placed by automatic annotation (unreviewed entries).

Member: 5-amino-6-(D-ribitylamino)uracil--L-tyrosine 4-hydroxyphenyl transferase (EC 2.5.1.147). Genes: cofH (NITHO_3060005, I4EHB0)
  5-amino-6-(D-ribitylamino)uracil + L-tyrosine + S-adenosyl-L-methionine = 5-amino-5-(4-hydroxybenzyl)-6-(D-ribitylimino)-5,6-dihydrouracil + 2-iminoacetate + 5'-deoxyadenosine + L-methionine + H(+) [RHEA:55200]
Member: 7,8-didemethyl-8-hydroxy-5-deazariboflavin synthase (EC 4.3.1.32). Genes: cofG (NITHO_3060004, I4EHA9)
  5-amino-5-(4-hydroxybenzyl)-6-(D-ribitylimino)-5,6-dihydrouracil + S-adenosyl-L-methionine = 7,8-didemethyl-8-hydroxy-5-deazariboflavin + 5'-deoxyadenosine + L-methionine + NH4(+) + H(+) [RHEA:55204]
